# Protein translocation > chloroplast > inner envelope TIC translocation system > AAA-ATPase motor complex > FtsH12-FtsHi subcomplex

Organism: Chenopodium quinoa
Source: MapMan bin assignment (MapMan store resource 546)

Protein translocation > chloroplast > inner envelope TIC translocation system > AAA-ATPase motor complex > FtsH12-FtsHi subcomplex > component FtsH12 (2):
aur62032086-ra, aur62040740-ra

Protein translocation > chloroplast > inner envelope TIC translocation system > AAA-ATPase motor complex > FtsH12-FtsHi subcomplex > component FtsHi (6):
- aur62003594-ra
- aur62014563-ra
- aur62017907-ra
- aur62022180-ra
- aur62031883-ra
- aur62039397-ra

Identifier: 23.1.3.4.1
Parent bin: Protein translocation > chloroplast > inner envelope TIC translocation system > AAA-ATPase motor complex
Child terms with annotated genes: Protein translocation > chloroplast > inner envelope TIC translocation system > AAA-ATPase motor complex > FtsH12-FtsHi subcomplex > component FtsH12 (2); Protein translocation > chloroplast > inner envelope TIC translocation system > AAA-ATPase motor complex > FtsH12-FtsHi subcomplex > component FtsHi (6)
